Fluorobenzoate degradation - Xanthomonas bundabergensis
KEGG pathway xbn00364
Organism: Xanthomonas bundabergensis (Prokaryotes > Bacteria > other Gammaproteobacteria > Xanthomonas)
The steps and any description are KEGG's general ones. This genome's genes are matched to them by orthology.
Only part of this genome's gene assignments is listed here.
Class: Metabolism > Xenobiotics biodegradation and metabolism

Reactions:
* 2-Fluorobenzoate => 2-Fluorocyclohexadiene-cis,cis-1,2-diol-1-carboxylate. 2-Fluorobenzoate + NADH + H+ + Oxygen <=> 2-Fluorocyclohexadiene-cis,cis-1,2-diol-1-carboxylate + NAD+ (R08100, EC 1.14.12.10). Catalysed by benzoate/toluate 1,2-dioxygenase subunit beta: benB (AB3X10_19620); benzoate/toluate 1,2-dioxygenase reductase component: benC (AB3X10_19615).
* 2-Fluorobenzoate => 6-Fluorocyclohexadiene-cis,cis-1,2-diol-1-carboxylate. 2-Fluorobenzoate + NADH + H+ + Oxygen <=> 6-Fluorocyclohexadiene-cis,cis-1,2-diol-1-carboxylate + NAD+ (R08101, EC 1.14.12.10). Catalysed by benzoate/toluate 1,2-dioxygenase subunit beta: benB; benzoate/toluate 1,2-dioxygenase reductase component: benC.
* 3-Fluorocatechol => 2-Fluoro-cis,cis-muconate. 3-Fluorocatechol + Oxygen <=> 2-Fluoro-cis,cis-muconate (R08114, EC 1.13.11.1). Catalysed by catechol 1,2-dioxygenase: catA (AB3X10_19630).
* 4-Fluorocatechol => 3-Fluoro-cis,cis-muconate. 4-Fluorocatechol + Oxygen <=> 3-Fluoro-cis,cis-muconate (R08115, EC 1.13.11.1). Catalysed by catechol 1,2-dioxygenase: catA.
* 3-Fluorobenzoate => 3-Fluorocyclohexadiene-cis,cis-1,2-diol-1-carboxylate. 3-Fluorobenzoate + NADH + Oxygen + H+ <=> 3-Fluorocyclohexadiene-cis,cis-1,2-diol-1-carboxylate + NAD+ (R08108, EC 1.14.12.10). Catalysed by benzoate/toluate 1,2-dioxygenase subunit beta: benB; benzoate/toluate 1,2-dioxygenase reductase component: benC.
* 3-Fluorobenzoate => 5-Fluorocyclohexadiene-cis,cis-1,2-diol-1-carboxylate. 3-Fluorobenzoate + NADH + H+ + Oxygen <=> 5-Fluorocyclohexadiene-cis,cis-1,2-diol-1-carboxylate + NAD+ (R08109, EC 1.14.12.10). Catalysed by benzoate/toluate 1,2-dioxygenase subunit beta: benB; benzoate/toluate 1,2-dioxygenase reductase component: benC.
* 4-Fluorobenzoate => 4-Fluorocyclohexadiene-cis,cis-1,2-diol-1-carboxylate. 4-Fluorobenzoate + NADH + H+ + Oxygen <=> 4-Fluorocyclohexadiene-cis,cis-1,2-diol-1-carboxylate + NAD+ (R08110, EC 1.14.12.10). Catalysed by benzoate/toluate 1,2-dioxygenase subunit beta: benB; benzoate/toluate 1,2-dioxygenase reductase component: benC.
